L-alanine degradation via dehydrogenase pathway in Savagea serpentis

Class: Amino-acid degradation. Proteins placed by automatic annotation (unreviewed entries).

Sub-pathway: NH(3) and pyruvate from L-alanine
Step 1 of 1: alanine dehydrogenase (EC 1.4.1.1). Genes: ald (IRY55_10110, A0A8J7KI03)
  L-alanine + NAD(+) + H2O = pyruvate + NH4(+) + NADH + H(+) [RHEA:18405]
